Path2Models BMID000000141476: Alanine, aspartate and glutamate metabolism
Organism: cyanobacterium UCYN-A
20 reactions and 18 genes.
The model assigns no subsystems; reactions are grouped by the KEGG pathway of their KEGG reaction, so a group may be only a fragment of its pathway. Arrows are two-way because the pipeline did not curate directions.

1. hydrogen-carbonate:L-glutamine amido-ligase (ADP-forming, carbamate-phosphorylating) (MNXR33037_i), EC 6.3.5.5
   H2O + 2 ATP + L-glutamine zwitterion + bicarbonate ⇌ 2 H(+) + carbamoyl phosphate(2-) + 2 ADP + L-glutamate + phosphate  (intracellular)
   Genes: UCYN_01900 or UCYN_05180 or MetaCyc_GI71_498_MONOMER or MetaCyc_GI71_179_MONOMER
   KEGG R00575

2. carbamoyl-phosphate:L-aspartate carbamoyltransferase (MNXR856_i), EC 2.1.3.2
   H(+) + N-carbamoyl-L-aspartate(2-) + phosphate ⇌ carbamoyl phosphate(2-) + L-aspartate(1-)  (intracellular)
   Genes: UCYN_11780 or MetaCyc_GI71_1145_MONOMER
   KEGG R01397

3. L-Asparagine amidohydrolase (MNXR842_i), EC 3.5.1.1, 3.5.1.38, 3.5.5.4
   NH4(+) + L-aspartate(1-) ⇌ L-asparagine zwitterion + H2O  (intracellular)
   Genes: UCYN_11160 or MetaCyc_GI71_1084_MONOMER
   KEGG R00485

4. L-aspartate:ammonia ligase (AMP-forming) (MNXR844_i), EC 6.3.1.1, 6.3.5.4
   H(+) + diphosphate(3-) + AMP + L-asparagine zwitterion ⇌ NH4(+) + ATP + L-aspartate(1-)  (intracellular)
   Genes: UCYN_11160
   KEGG R00483

5. L-Aspartate:2-oxoglutarate aminotransferase (MNXR32641_i), EC 2.6.1.1
   oxaloacetate + L-glutamate ⇌ 2-oxoglutarate + L-aspartate(1-)  (intracellular)
   Genes: UCYN_01480 or MetaCyc_GI71_139_MONOMER
   KEGG R00355

6. L-glutamate:NAD+ oxidoreductase (transaminating) (MNXR31608_i), EC 1.4.1.14
   H(+) + NADH(2-) + 2-oxoglutarate + L-glutamine zwitterion ⇌ NAD(+) + 2 L-glutamate  (intracellular)
   Genes: UCYN_01480
   KEGG R00093

7. L-Glutamate:ammonia ligase (ADP-forming) (MNXR32767_i), EC 6.3.1.2
   H(+) + L-glutamine zwitterion + ADP + phosphate ⇌ NH4(+) + ATP + L-glutamate  (intracellular)
   Genes: UCYN_11890 or MetaCyc_GI71_1156_MONOMER
   KEGG R00253

8. L-glutamine:D-fructose-6-phosphate isomerase (deaminating) (MNXR37162_i), EC 2.6.1.16
   L-glutamine zwitterion + beta-D-fructofuranose 6-phosphate(2-) ⇌ 2-ammonio-2-deoxy-D-glucopyranose 6-phosphate(1-) + L-glutamate  (intracellular)
   Genes: UCYN_03670 or UCYN_03750 or MetaCyc_GI71_349_MONOMER
   KEGG R00768

9. L-Glutamine amidohydrolase (MNXR32746_i), EC 1.4.1.13, 1.4.7.1, 3.5.1.2, 3.5.1.38, 4.3.3.6, 6.3.5.4, 6.3.5.5
   H2O + L-glutamine zwitterion ⇌ NH4(+) + L-glutamate  (intracellular)
   Genes: UCYN_11890 or MetaCyc_GI71_498_MONOMER or MetaCyc_GI71_179_MONOMER or MetaCyc_GI71_351_MONOMER
   KEGG R00256

10. L-aspartate:L-glutamine amido-ligase (AMP-forming) (MNXR33036_i), EC 6.3.5.4
   H2O + ATP + L-glutamine zwitterion + L-aspartate(1-) ⇌ H(+) + diphosphate(3-) + AMP + L-asparagine zwitterion + L-glutamate  (intracellular)
   Genes: UCYN_11160
   KEGG R00578

11. L-Glutamate:NADP+ oxidoreductase (transaminating) (MNXR31609_i), EC 1.4.1.13
   H(+) + 2-oxoglutarate + L-glutamine zwitterion + NADPH ⇌ NADP(+) + 2 L-glutamate  (intracellular)
   Genes: UCYN_01480
   KEGG R00114

12. L-glutamate:NAD+ oxidoreductase (deaminating) (MNXR32818_i), EC 1.4.1.2, 1.4.1.3, 1.4.1.4
   H2O + NAD(+) + L-glutamate ⇌ H(+) + NADH(2-) + NH4(+) + 2-oxoglutarate  (intracellular)
   Genes: UCYN_01480
   KEGG R00243

13. L-Glutamate:NADP+ oxidoreductase (deaminating) (MNXR33333_i), EC 1.4.1.13, 1.4.1.2, 1.4.1.3, 1.4.1.4
   H2O + NADP(+) + L-glutamate ⇌ H(+) + NH4(+) + 2-oxoglutarate + NADPH  (intracellular)
   Genes: UCYN_01480
   KEGG R00248

14. L-Alanine:2-oxoglutarate aminotransferase (MNXR32635_i), EC 2.6.1.2
   pyruvate + L-glutamate ⇌ 2-oxoglutarate + L-alanine zwitterion  (intracellular)
   Genes: UCYN_08500 or UCYN_01480
   KEGG R00258

15. L-Alanine:NAD+ oxidoreductase (deaminating) (MNXR621_i), EC 1.4.1.1
   H2O + L-alanine zwitterion + NAD(+) ⇌ H(+) + NADH(2-) + NH4(+) + pyruvate  (intracellular)
   Genes: UCYN_08500 or MetaCyc_GI71_825_MONOMER
   KEGG R00396

16. Carbon-dioxide:ammonia ligase (ADP-forming,carbamate-phosphorylating) (MNXR6370_i), EC 6.3.4.16
   3 H(+) + carbamoyl phosphate(2-) + 2 ADP + phosphate ⇌ CO(2) + NH4(+) + H2O + 2 ATP  (intracellular)
   Genes: MetaCyc_GI71_498_MONOMER
   KEGG R00149

17. L-Alanine:glyoxylate aminotransferase (MNXR574_i), EC 2.6.1.44
   pyruvate + glycine ⇌ L-alanine zwitterion + glyoxylate  (intracellular)
   Genes: UCYN_08500
   KEGG R00369

18. L-alanine:oxaloacetate aminotransferase (MNXR14595_i), EC 2.6.1.12
   pyruvate + L-aspartate(1-) ⇌ L-alanine zwitterion + oxaloacetate  (intracellular)
   Genes: UCYN_08500
   KEGG R00400

19. IMP:L-aspartate ligase (GDP-forming) (MNXR54990_i), EC 6.3.4.4
   H(+) + IMP(2-) + L-aspartate(1-) + GTP ⇌ 2 H(+) + GDP(2-) + N(6)-(1,2-dicarboxylatoethyl)-AMP(4-) + phosphate  (intracellular)
   KEGG R01135

20. N6-(1,2-dicarboxyethyl)AMP AMP-lyase (fumarate-forming) (MNXR514_i), EC 4.3.2.2
   AMP + fumarate(2-) ⇌ N(6)-(1,2-dicarboxylatoethyl)-AMP(4-)  (intracellular)
   KEGG R01083